F511_08185 targets
Dorcoceras hygrometricum, PlantRegMap

Method: promoter motif matches that lie in conserved elements or pass the FunTFBS conservation filter

Targets with a functional binding site (FunTFBS) (17):
F511_01316, F511_04968, F511_08185, F511_14247, F511_21955, F511_25102, F511_27106, F511_30570, F511_30826, F511_33076, F511_35083, F511_35618, F511_37640, F511_39297, F511_39534, F511_41200, F511_41394

Targets with a motif in a conserved element (61):
F511_26579, F511_07201, F511_25938, F511_15970, F511_31914, F511_19941, F511_18712, F511_19059, F511_27037, F511_32818, F511_35815, F511_20733, F511_17818, F511_35476, F511_21818, F511_02212, F511_14259, F511_09565, F511_26928, F511_12811, F511_33705, F511_34806, F511_00292, F511_26281, F511_27527,
F511_22914, F511_19062, F511_12888, F511_08568, F511_13024, F511_33136, F511_27458, F511_04394, F511_05911, F511_22350, F511_16146, F511_10097, F511_20327, F511_01471, F511_39351, F511_00852, F511_16409, F511_04173, F511_05065, F511_24672, F511_25370, F511_22347, F511_11817, F511_28185, F511_22972,
F511_30871, F511_24824, F511_21817, F511_32659, F511_13528, F511_04875, F511_34601, F511_06079, F511_06089, F511_35757, F511_10993
